A KEGG organism pathway
Organism: Brucella sp. 2002734562 (Prokaryotes > Bacteria > Alphaproteobacteria > Brucella)
The steps and any description are KEGG's general ones. This genome's genes are matched to them by orthology.

## Reactions
D-Glucose 1-phosphate => UDP-glucose. UTP + D-Glucose 1-phosphate <=> Diphosphate + UDP-glucose (R00289, EC 2.7.7.9). Catalysed by UTP--glucose-1-phosphate uridylyltransferase: BFS01_10740.
D-Glucose 1-phosphate <=> D-Glucose 6-phosphate (R08639, EC 5.4.2.2). Catalysed by phosphoglucomutase: BFS01_00260.
D-Glucose => D-Glucose 6-phosphate. ATP + D-Glucose <=> ADP + D-Glucose 6-phosphate (R00299, EC 2.7.1.2). Catalysed by glucokinase: BFS01_15120.
D-Glucose 6-phosphate <=> D-Fructose 6-phosphate (R00771, EC 5.3.1.9). Catalysed by glucose-6-phosphate isomerase: BFS01_01510.
D-Fructose => D-Fructose 6-phosphate. ATP + D-Fructose <=> ADP + D-Fructose 6-phosphate (R00760, EC 2.7.1.4). Catalysed by fructokinase: BFS01_00535.

## Compounds on the reference map, across all species
UDP-glucose; D-Glucose; D-Fructose 6-phosphate; Sucrose; D-Glucose 6-phosphate; D-Fructose; D-Glucose 1-phosphate; Cellobiose; Maltose; Isomaltose; Starch; Dextran; GDP-glucose; ADP-glucose; CDP-glucose; beta-D-Glucose 1-phosphate; alpha,alpha'-Trehalose 6-phosphate; Amylose; Dextrin; Cellulose; beta-D-Glucoside; 1,3-beta-D-Glucan; Cyclomaltodextrin; alpha,alpha-Trehalose; alpha-D-Glucose 1,6-bisphosphate; Levanbiose; Cellodextrin; Maltodextrin; Sucrose 6'-phosphate; Maltose 6'-phosphate; (2,1-beta-D-Fructosyl)n; 6-Phospho-beta-D-glucosyl-(1,4)-D-glucose; 3-Ketosucrose; Levan; 1-alpha-D-[(1->4)-alpha-D-Glucosyl](n-1)-alpha-D-glucopyranoside; Sucrose 6-phosphate; alpha-Maltose 1-phosphate

This pathway is Starch and sucrose metabolism - Brucella sp. 2002734562.
KEGG pathway bru00500
Class: Metabolism > Carbohydrate metabolism

## Related pathways
Glycolysis / Gluconeogenesis; Amino sugar and nucleotide sugar metabolism
